Organism: Mus musculus (translated from human by orthology)

Regulation collected from pathway and interaction resources:
- Rara (Retinoic acid receptor alpha) acts on [this gene product] [SPIKE; PMID 16081280]
- Epas1 (Endothelial PAS domain-containing protein 1) regulates transcription of [this gene product] [PAZAR; PMID 20061373]
- Rara (Retinoic acid receptor alpha) induces transcription of [this gene product] [PAZAR, RegNetwork, TFactS, TRED, DoRothEA confidence A; PMID 9636177]
- Transcription factors without a cited paper, each induces transcription of [this gene product]: Sp1 [TFactS]

Target: Hoxa4
Identifier: A0A0R4J193